Phytoene biosynthesis in Decorospora gaudefroyi

Class: Carotenoid biosynthesis. Proteins placed by automatic annotation (unreviewed entries).

Sub-pathway: all-trans-phytoene from geranylgeranyl diphosphate
Step 1 of 1: 15-cis-phytoene synthase (EC 2.5.1.32); lycopene beta-cyclase (EC 5.5.1.19). Genes: BDW02DRAFT_488875 (A0A6A5KQZ9)
  2 (2E,6E,10E)-geranylgeranyl diphosphate = 15-cis-phytoene + 2 diphosphate [RHEA:34475]
  gamma-carotene = all-trans-beta-carotene [RHEA:32239]
  all-trans-lycopene = gamma-carotene [RHEA:32219]
